CTP biosynthesis via de novo pathway in Phocoena sinus

Class: Pyrimidine metabolism. Proteins placed by automatic annotation (unreviewed entries).

Sub-pathway: CTP from UDP
Step 2 of 2: CTP synthase (glutamine hydrolyzing) (EC 6.3.4.2). Genes: CTPS1 (A0A8C9AZD4), CTPS2 (A0A8C9CKW5)
  UTP + L-glutamine + ATP + H2O = CTP + L-glutamate + ADP + phosphate + 2 H(+) [RHEA:26426]
